A KEGG organism pathway
Organism: Candidatus Chromulinivorax destructor (Prokaryotes > Bacteria > Bacteria incertae sedis > Chromulinivorax)
Projected from a reference pathway through KEGG orthologs, so not all of it need apply to this organism.
Only part of this genome's gene assignments is listed here.

Reactions:
Cellobiose => D-Glucose. Cellobiose + H2O <=> 2 D-Glucose (R00306, EC 3.2.1.21). Catalysed by beta-glucosidase: C0J27_00930.
Cellodextrin => Cellobiose + D-Glucose. Cellodextrin + (n-2) H2O <=> (n-2) D-Glucose + Cellobiose (R02887, EC 3.2.1.21). Catalysed by beta-glucosidase: C0J27_00930.
beta-D-Glucoside => D-Glucose. beta-D-Glucoside + H2O <=> D-Glucose + ROH (R03527, EC 3.2.1.21). Catalysed by beta-glucosidase: C0J27_00930.

The pathway described above: Starch and sucrose metabolism - Candidatus Chromulinivorax destructor
KEGG pathway cdes00500
Class: Metabolism > Carbohydrate metabolism
